MapMan bin: Protein biosynthesis > ribosome biogenesis > small ribosomal subunit (SSU) > SSU proteome > component RPS25
Species: Triticum aestivum
Database: MapMan bin assignment (PLAZA 5.0)
Identifier: 17.1.3.1.26
Parent bin: Protein biosynthesis > ribosome biogenesis > small ribosomal subunit (SSU) > SSU proteome

Genes assigned to this bin (10):
- TraesCS5A03G0256200
- TraesCS3B03G0548900
- LOC123041802 (40S ribosomal protein S25)
- TraesCS2A03G1371400
- LOC123166573 (40S ribosomal protein S25-2)
- TraesCS2A03G0987200
- LOC123090517 (40S ribosomal protein S25-2)
- LOC123087402 (40S ribosomal protein S25-2)
- LOC123049766 (40S ribosomal protein S25-like)
- TraesCS3B03G0862200
